Organism: Chelatococcus asaccharovorans. Proteins placed by automatic annotation (unreviewed entries).

Sub-pathway: acetyl-CoA from acetate
Step 1 of 2: acetate kinase (EC 2.7.2.1). Genes: ackA (C7450_10267, A0A2V3UD59), ackA (C7450_103438, A0A2V3UEH5)
  acetate + ATP = acetyl phosphate + ADP [RHEA:11352]

Pathway: acetyl-CoA biosynthesis (metabolic intermediate biosynthesis) in Chelatococcus asaccharovorans.
